# Chromatin organisation > nucleosome remodeling > SWI/SNF chromatin remodeling complexes

Organism: Micromonas commoda
Source: MapMan bin assignment (PLAZA 5.0)

Chromatin organisation > nucleosome remodeling > SWI/SNF chromatin remodeling complexes > core modules (5):
MCO03G299 MCO05G495 MCO05G073 MCO11G011 MCO16G286

Chromatin organisation > nucleosome remodeling > SWI/SNF chromatin remodeling complexes > BAF-type modules (1):
MCO06G119

Identifier: 12.4.1
Parent bin: Chromatin organisation > nucleosome remodeling
Child terms with annotated genes: Chromatin organisation > nucleosome remodeling > SWI/SNF chromatin remodeling complexes > core modules (5); Chromatin organisation > nucleosome remodeling > SWI/SNF chromatin remodeling complexes > BAF-type modules (1)
